Pathway: Glycosaminoglycan degradation - Sinocyclocheilus grahami (golden-line barbel)
KEGG pathway sgh00531
Organism: Sinocyclocheilus grahami (golden-line barbel) (Eukaryotes > Animals > Fishes > Cypriniformes)
The steps and any description are KEGG's general ones. This genome's genes are matched to them by orthology.
Class: Metabolism > Glycan biosynthesis and metabolism

Heparan sulfate degradation (module M00078, complete in this genome):
1. Heparan sulfate <=> (GlcA)2 (GlcN)1 (GlcNAc)1 (LIdoA)1 (S)4. Heparan sulfate + H2O <=> Heparan sulfate + G13034 (R07811, EC 3.2.1.166, 3.2.1.-). Catalysed by heparanase: hpse (107589237), 107591750; heparanase 2: 107586094, hpse2 (107601035).
2. (GlcA)2 (GlcN)1 (GlcNAc)1 (LIdoA)1 (S)4 => (GlcA)2 (GlcN)1 (GlcNAc)1 (LIdoA)1 (S)3. G13034 + H2O <=> G13035 + Sulfate (R07812, EC 3.1.6.13). Catalysed by iduronate 2-sulfatase: 107588358.
3. (GlcA)2 (GlcN)1 (GlcNAc)1 (LIdoA)1 (S)3 => (GlcA)2 (GlcN)1 (GlcNAc)1 (S)3. G13035 + H2O <=> G13036 + L-Iduronic acid (R07813, EC 3.2.1.76). Catalysed by L-iduronidase: idua (107572256).
4. (GlcA)2 (GlcN)1 (GlcNAc)1 (S)3 => (GlcA)2 (GlcN)1 (GlcNAc)1 (S)2. G13036 + H2O <=> G13037 + Sulfate (R07814, EC 3.10.1.1). Catalysed by N-sulfoglucosamine sulfohydrolase: sgsh (107586947), 107593085.
5. (GlcA)2 (GlcN)1 (GlcNAc)1 (S)2 => (GlcA)2 (GlcNAc)2 (S)2. Acetyl-CoA + G13037 <=> CoA + G13038 (R07815, EC 2.3.1.78). Catalysed by heparan-alpha-glucosaminide N-acetyltransferase: 107559314, 107562920, 107565475, 107601802.
6. (GlcA)2 (GlcNAc)2 (S)2 => (GlcA)2 (GlcNAc)1 (S)2. G13038 + H2O <=> G13039 + N-Acetyl-D-glucosamine (R07816, EC 3.2.1.50). Catalysed by alpha-N-acetylglucosaminidase: naglu (107554274), 107599687.
7. (GlcA)2 (GlcNAc)1 (S)2 => (GlcA)2 (GlcNAc)1 (S)1. Reaction R07817. No gene is listed for this step.
8. (GlcA)2 (GlcNAc)1 (S)1 => (GlcA)1 (GlcNAc)1 (S)1. G13040 + H2O <=> G09660 + D-Glucuronate (R07818, EC 3.2.1.31). Catalysed by beta-glucuronidase: gusb (107563433), 107591494.
9. (GlcA)1 (GlcNAc)1 (S)1 => (GlcA)1 (GlcNAc)1. G09660 + H2O <=> G02632 + Sulfate (R07819, EC 3.1.6.14). Catalysed by N-acetylglucosamine-6-sulfatase: 107554517, 107579236, 107579806, 107581073, gnsa (107583955), 107589010.

Keratan sulfate degradation (module M00079, complete in this genome):
1. Keratan sulfate => (Gal)2 (GlcNAc)2 (S)3. Reaction R07805. No gene is listed for this step.
2. (Gal)2 (GlcNAc)2 (S)3 => (Gal)2 (GlcNAc)2 (S)2. G01945 + H2O <=> G01977 + Sulfate (R07806, EC 3.1.6.4). Catalysed by N-acetylgalactosamine-6-sulfatase: 107561424.
3. (Gal)2 (GlcNAc)2 (S)2 => (Gal)1 (GlcNAc)2 (S)2. G01977 + H2O <=> G13073 + D-Galactose (R07807, EC 3.2.1.23). Catalysed by beta-galactosidase: glb1 (107571914).
4. (Gal)1 (GlcNAc)2 (S)2 => (Gal)1 (GlcNAc)2 (S)1. G13073 + H2O <=> G13074 + Sulfate (R07808, EC 3.1.6.14). Catalysed by N-acetylglucosamine-6-sulfatase: 107554517, 107579236, 107579806, 107581073, gnsa, 107589010.
5. (Gal)1 (GlcNAc)2 (S)1 => (Gal)1 (GlcNAc)1 (S)1. G13074 + H2O <=> G01391 + N-Acetyl-D-glucosamine (R07809, EC 3.2.1.52). Catalysed by hexosaminidase: hexb (107570862), 107595259, hexb (107597942).
* Alternative to steps 4-5: (Gal)1 (GlcNAc)2 (S)2 => (Gal)1 (GlcNAc)1 (S)1. G13073 + H2O <=> G01391 + N-Acetyl-D-glucosamine 6-sulfate (R07810, EC 3.2.1.52). Catalysed by hexosaminidase: hexb, 107595259.

Dermatan sulfate degradation (module M00076, complete in this genome):
1. Dermatan sulfate => (GalNAc)2 (GlcA)1 (LIdoA)1 (S)3. Reaction R07820. No gene is listed for this step.
2. (GalNAc)2 (GlcA)1 (LIdoA)1 (S)3 => (GalNAc)2 (GlcA)1 (LIdoA)1 (S)2. G13041 + H2O <=> G13042 + Sulfate (R07821, EC 3.1.6.13). Catalysed by iduronate 2-sulfatase: 107588358.
3. (GalNAc)2 (GlcA)1 (LIdoA)1 (S)2 => (GalNAc)2 (GlcA)1 (S)2. G13042 + H2O <=> G12336 + L-Iduronic acid (R07822, EC 3.2.1.76). Catalysed by L-iduronidase: idua.
4. (GalNAc)2 (GlcA)1 (S)2 => (GalNAc)2 (GlcA)1 (S)1. G12336 + H2O <=> G13043 + Sulfate (R07823, EC 3.1.6.12). Catalysed by arylsulfatase B: arsb (107574102).
5. (GalNAc)2 (GlcA)1 (S)1 => DWA-2. G13043 + H2O <=> DWA-2 + N-Acetylgalactosamine (R07824, EC 3.2.1.35). Catalysed by hyaluronoglucosaminidase: 107556477, 107556495, 107573489, hyal6 (107573512), 107586928, hyal2a (107587575), hyal1 (107587576), 107591777, 107591782, 107593055, 107595438, 107598834, spam1 (107598911).

Further reactions:
* (GalNAc)2 (GlcA)1 (S)2 => DWA-2. G12336 + H2O <=> DWA-2 + N-Acetylgalactosamine 4-sulfate (R07825, EC 3.2.1.35). Catalysed by hyaluronoglucosaminidase: 107556477, 107556495, 107573489, hyal6, 107586928, hyal2a, hyal1, 107591777, 107591782, 107593055, 107595438, 107598834, spam1.
* Hyaluronic acid => (GlcA)2 (GlcNAc)2. Hyaluronic acid + H2O <=> Hyaluronic acid + G00526 (R10905, EC 3.2.1.35). Catalysed by hyaluronoglucosaminidase: 107556477, 107556495, 107573489, hyal6, 107586928, hyal2a, hyal1, 107591777, 107591782, 107593055, 107595438, 107598834, spam1.
* (GlcA)2 (GlcNAc)2 => (GlcA)1 (GlcNAc)2. G00526 + H2O <=> G00711 + D-Glucuronate (R10830, EC 3.2.1.31). Catalysed by beta-glucuronidase: gusb, 107591494.

Modules complete in this genome:
* Dermatan sulfate degradation (M00076)
* Chondroitin sulfate degradation (M00077)
* Heparan sulfate degradation (M00078)
* Keratan sulfate degradation (M00079)
